A KEGG organism pathway
Organism: Dendroctonus ponderosae (mountain pine beetle) (Eukaryotes > Animals > Insects > Coleoptera)
Projected from a reference pathway through KEGG orthologs, so not all of it need apply to this organism.

[Interactions and regulation (reference wiring, genes placed by orthology)]
* Acetylcholine activates mAChR-A/mAChR-C/109538406 [CHRM3].
* L-Adrenaline/L-Noradrenaline activates 109543734 [ADRA1B].
* Dopamine activates Dop1R1/Dop1R2/109537253 [DRD2].
* Calcitonin activates Dh31-R/109535020 [CALCR].
* 109536560 [LYPD6B] activates 109536291 [CHRNA2].
* N-Acetylaspartylglutamate activates Nmdar1/Nmdar2.
* 4-Aminobutanoate activates Lcch3 group (Lcch3, Rdl, 109538793 [GABRA], 109546062 [GABRA]).
* Acetylcholine activates 109536291 [CHRNA2].
* Serotonin activates 109534041 [HTR1] group (109534041 [HTR1], 109534806 [HTR1], 5-HT2A, 5-HT2B, 5-HT7).
* L-Glutamate activates Nmdar1/Nmdar2/109542265 [GRIA3].
* L-Aspartate activates Nmdar1/Nmdar2/109542265 [GRIA3].
* L-Cysteate activates Nmdar1/Nmdar2/109542265 [GRIA3].
* L-Homocysteic acid activates Nmdar1/Nmdar2/109542265 [GRIA3].
* Gpa2/Gpb5 activates 109544186 [TSHR].
* Melatonin activates 109541853 [MTNR1B].
* Bombesin activates 109536953 [BRS3]/109544562 [BRS3].
* Porphyrin activates 109535193 [TSPO].
* L-Glutamate/L-Aspartate/L-Cysteate activates mGluR.
* Adenosine activates AdoR.
* Progesterone activates MSBP.
* Progesterone activates MSBP.

[Genes]
* mAChR-A (109533728): muscarinic acetylcholine receptor DM1 isoform X1 [K04131]
* 109538406: probable muscarinic acetylcholine receptor gar-1 [K04131]
* mAChR-C (109546995): histamine H2 receptor [K04134]
* 109543734: alpha-1D adrenergic receptor isoform X1 [K04136]
* Dop1R1 (109535121): dopamine receptor 1 [K04144]
* 109537253: dopamine D2-like receptor isoform X1 [K04145]
* Dop1R2 (109543130): dopamine receptor 2 [K04148]
* 109534041: 5-hydroxytryptamine receptor [K04153]
* 109534806: 5-hydroxytryptamine receptor-like [K04153]
* 5-HT2A (109546761): 5-hydroxytryptamine receptor 2A isoform X1 [K04157]
* 5-HT2B (109546768): 5-hydroxytryptamine receptor 2A [K04157]
* 5-HT7 (109545442): 5-hydroxytryptamine receptor 1 [K04163]
* 109536953: neuropeptide CCHamide-1 receptor [K04170]
* 109544562: neuropeptide CCHamide-2 receptor [K04170]
* 109534278: cholecystokinin receptor [K04194]
* CAPAr (109535449): neuropeptides capa receptor isoform X1 [K05052]
* 109539286: pyrokinin-1 receptor [K05052]
* 109539811: pyrokinin-1 receptor isoform X1 [K05052]
* 109541454: neuropeptide SIFamide receptor [K08375]
* Ccapr1 (109539022): cardioacceleratory peptide receptor [K08376]
* 109540878: pyroglutamylated RF-amide peptide receptor [K08378]
* TkR86C (109542504): tachykinin-like peptides receptor 86C isoform X1 [K04224]
* 109543455: tachykinin-like peptides receptor 99D [K04224]
* IT (109538237): oxytocin-neurophysin 1-like [K05242]
* 109534658: trypsin 3A1 [K01312; EC 3.4.21.4]
* 109536600: serine protease SSP1 [K01312; EC 3.4.21.4]
* 109541317: trypsin-1 [K01312; EC 3.4.21.4]
* 109542892: trypsin 3A1 isoform X1 [K01312; EC 3.4.21.4]
* 109543066: trypsin-2 [K01312; EC 3.4.21.4]
* 109545570: trypsin-1 [K01312; EC 3.4.21.4]
* 109545571: trypsin-2 [K01312; EC 3.4.21.4]
* 109545572: trypsin-1 isoform X1 [K01312; EC 3.4.21.4]
* 109545651: trypsin beta [K01312; EC 3.4.21.4]
* 109546009: trypsin-7-like [K01312; EC 3.4.21.4]
* 109546130: trypsin-1 isoform X1 [K01312; EC 3.4.21.4]
* 109546578: trypsin [K01312; EC 3.4.21.4]
* Gpa2 (109546615): thyrostimulin alpha-2 subunit [K25483]
* Gpb5 (109546614): thyrostimulin beta-5 subunit [K25484]
* 109544186: follicle-stimulating hormone receptor isoform X1 [K04249]
* AdoR (109539627): adenosine receptor A2b isoform X1 [K04266]
* 109541853: melatonin receptor type 1B-B [K04286]
* 109535020: calcitonin gene-related peptide type 1 receptor isoform X1 [K04576]
* Dh31-R (109540106): calcitonin gene-related peptide type 1 receptor [K04577]
* 109536514: diuretic hormone receptor isoform X1 [K04578]
* 109535612: glucagon receptor [K04585]
* 109546378: vasoactive intestinal polypeptide receptor 2 [K04585]
* mGluR (109533892): metabotropic glutamate receptor [K04606]
* 109535448: gamma-aminobutyric acid type
* GABA-B-R1 (109538508): gamma-aminobutyric acid type
* 109542139: gamma-aminobutyric acid type
* Nmdar1 (109537645): glutamate [NMDA] receptor subunit 1 isoform X1 [K05208]
* Nmdar2 (109542203): glutamate receptor ionotropic, NMDA 2B [K05210]
* 109538793: gamma-aminobutyric acid receptor alpha-like [K05175]
* 109546062: gamma-aminobutyric acid receptor subunit alpha-1 [K05175]
* Lcch3 (109533781): LOW QUALITY PROTEIN: gamma-aminobutyric acid receptor subunit beta-like [K05181]
* Rdl (109542303): gamma-aminobutyric acid receptor subunit beta [K05181]
* 109536560: ly6/PLAUR domain-containing protein 6B [K25368]
* 109536291: acetylcholine receptor subunit alpha [K04804]
* 109542265: glutamate receptor 1 [K05199]
* 109535193: translocator protein [K05770]
* MSBP (109535066): membrane-associated progesterone receptor component 1 [K17278]

The pathway described above: Neuroactive ligand-receptor interaction - Dendroctonus ponderosae (mountain pine beetle)
KEGG pathway dpa04080
Class: Environmental Information Processing > Signaling molecules and interaction
